# Nutrient uptake > metal homeostasis > iron > iron storage > non-haem ferritin

Organism: Petunia axillaris
Source: MapMan bin assignment (PLAZA 5.0)

Genes assigned to this bin (2):
- Peaxi162Scf01149g00318
- Peaxi162Scf00284g00521

Identifier: 25.4.2.4.1
Parent bin: Nutrient uptake > metal homeostasis > iron > iron storage
